# Riboflavin metabolism - Bradyrhizobium arachidis
KEGG pathway barh00740
Organism: Bradyrhizobium arachidis (Prokaryotes > Bacteria > Alphaproteobacteria > Bradyrhizobium)
Genes are placed on KEGG's reference pathway by orthology. The organism may not use every step.
Class: Metabolism > Metabolism of cofactors and vitamins

Riboflavin biosynthesis, plants and bacteria, GTP => riboflavin/FMN/FAD (module M00125, partly present)
(1) GTP => 2,5-Diamino-6-(5-phospho-D-ribosylamino)pyrimidin-4(3H)-one. GTP + 4 H2O <=> Formate + 2,5-Diamino-6-(5-phospho-D-ribosylamino)pyrimidin-4(3H)-one + 2 Orthophosphate (R00425, EC 3.5.4.25). Catalysed by 3,4-dihydroxy 2-butanone 4-phosphate synthase / GTP cyclohydrolase II: ribB (WN72_13635), ribB (WN72_44440).
(2) 2,5-Diamino-6-(5-phospho-D-ribosylamino)pyrimidin-4(3H)-one => 5-Amino-6-(5'-phosphoribosylamino)uracil. 2,5-Diamino-6-(5-phospho-D-ribosylamino)pyrimidin-4(3H)-one + H2O <=> 5-Amino-6-(5'-phosphoribosylamino)uracil + Ammonia (R03459, EC 3.5.4.26). Catalysed by diaminohydroxyphosphoribosylaminopyrimidine deaminase / 5-amino-6-(5-phosphoribosylamino)uracil reductase: ribD (WN72_28035).
(3) 5-Amino-6-(5'-phosphoribosylamino)uracil => 5-Amino-6-(5'-phospho-D-ribitylamino)uracil. 5-Amino-6-(5'-phospho-D-ribitylamino)uracil + NADP+ <=> 5-Amino-6-(5'-phosphoribosylamino)uracil + NADPH + H+ (R03458, EC 1.1.1.193). Catalysed by diaminohydroxyphosphoribosylaminopyrimidine deaminase / 5-amino-6-(5-phosphoribosylamino)uracil reductase: ribD.
(4) 5-Amino-6-(5'-phospho-D-ribitylamino)uracil => 5-Amino-6-(1-D-ribitylamino)uracil. Reaction R07280. No gene is listed for this step.
(5) New starting compound: D-Ribulose 5-phosphate => L-3,4-Dihydroxybutan-2-one 4-phosphate. D-Ribulose 5-phosphate <=> L-3,4-Dihydroxybutan-2-one 4-phosphate + Formate (R07281, EC 4.1.99.12). Catalysed by 3,4-dihydroxy 2-butanone 4-phosphate synthase / GTP cyclohydrolase II: ribB.
(6) 5-Amino-6-(1-D-ribitylamino)uracil + L-3,4-Dihydroxybutan-2-one 4-phosphate => 6,7-Dimethyl-8-(D-ribityl)lumazine. 5-Amino-6-(1-D-ribitylamino)uracil + L-3,4-Dihydroxybutan-2-one 4-phosphate <=> 6,7-Dimethyl-8-(D-ribityl)lumazine + 2 H2O + Orthophosphate (R04457, EC 2.5.1.78). Catalysed by 6,7-dimethyl-8-ribityllumazine synthase: WN72_28025, WN72_42410.
(7) 6,7-Dimethyl-8-(D-ribityl)lumazine => Riboflavin. 2 6,7-Dimethyl-8-(D-ribityl)lumazine <=> Riboflavin + 5-Amino-6-(1-D-ribitylamino)uracil (R00066, EC 2.5.1.9). Catalysed by riboflavin synthase: WN72_28030.
(8) Riboflavin => FMN. ATP + Riboflavin <=> ADP + FMN (R00549, EC 2.7.1.26). Catalysed by riboflavin kinase / FMN adenylyltransferase: WN72_42560.
(9) FMN => FAD. ATP + FMN <=> Diphosphate + FAD (R00161, EC 2.7.7.2). Catalysed by riboflavin kinase / FMN adenylyltransferase: WN72_42560.

Further reactions
* Reduced FMN => Dimethylbenzimidazole. Reduced FMN + Oxygen <=> Dimethylbenzimidazole + D-Erythrose 4-phosphate + H2O (R09083, EC 1.13.11.79). Catalysed by 5,6-dimethylbenzimidazole synthase: bluB (WN72_17780).
* Dimethylallyl phosphate + Reduced FMN => Prenylated FMNH2. Dimethylallyl phosphate + Reduced FMN <=> Prenylated FMNH2 + Orthophosphate (R11225, EC 2.5.1.129). Catalysed by flavin prenyltransferase: WN72_17940.
